One subsystem of EMBL GEMs Paenibacillus darwinianus Br, a genome-scale metabolic model of Paenibacillus darwinianus Br: 5 reactions and 2 genes.
The model file names no subsystems; reactions are grouped by the subsystem or pathway that their identifiers have in BiGG, VMH, KEGG or MetaCyc, so a group may be only a fragment of its pathway.

1. Glucan hydrolysis by beta-1,4- and beta-1,3 glucosidase
   3 H2O + Beta-1,3/1,4-glucan (Barley, n=4, Glc beta1->3,4 Glc) => 4 D-Glucose  (cytosol)
   Genes: WP_036583125.1

2. Glucan hydrolysis by beta-1,4- and beta-1,3 glucosidase
   5 H2O + Beta-1,3/1,4-glucan (Barley, n=6, Glc beta1->3,4 Glc) => 6 D-Glucose  (cytosol)
   Genes: WP_036583125.1

3. Glucan hydrolysis by beta-1,4- and beta-1,3 glucosidase
   249 H2O + Beta-1,3/1,4-glucan (Barley, n=1500, Glc beta1->3,4 Glc) => 250 Beta-1,3/1,4-glucan (Barley, n=6, Glc beta1->3,4 Glc)  (extracellular space)
   Genes: WP_036581929.1

4. Glucan hydrolysis by beta-1,4- and beta-1,3 glucosidase
   309 H2O + Beta-1,3/1,4-glucan (Barley, n=1500, Glc beta1->3,4 Glc) => 180 Beta-1,3/1,4-glucan (Barley, n=4, Glc beta1->3,4 Glc) + 130 Beta-1,3/1,4-glucan (Barley, n=6, Glc beta1->3,4 Glc)  (extracellular space)
   Genes: WP_036581929.1

5. Glucan hydrolysis by beta-1,4- and beta-1,3 glucosidase
   374 H2O + Beta-1,3/1,4-glucan (Barley, n=1500, Glc beta1->3,4 Glc) => 375 Beta-1,3/1,4-glucan (Barley, n=4, Glc beta1->3,4 Glc)  (extracellular space)
   Genes: WP_036581929.1

Subsystem: Glucan Metabolism